A KEGG organism pathway
Organism: Leucobacter rhizosphaerae (Prokaryotes > Bacteria > Actinomycetota > Leucobacter)
Projected from a reference pathway through KEGG orthologs, so not all of it need apply to this organism.

## Reaction sequence 1
1) 5-Phospho-alpha-D-ribose 1-diphosphate <=> 1-(5-Phospho-D-ribosyl)-ATP. 1-(5-Phospho-D-ribosyl)-ATP + Diphosphate <=> ATP + 5-Phospho-alpha-D-ribose 1-diphosphate (R01071, EC 2.4.2.17). Catalysed by ATP phosphoribosyltransferase: hisG (MUN76_03630).
2) 1-(5-Phospho-D-ribosyl)-ATP => Phosphoribosyl-AMP. 1-(5-Phospho-D-ribosyl)-ATP + H2O <=> Phosphoribosyl-AMP + Diphosphate (R04035, EC 3.6.1.31). Catalysed by phosphoribosyl-ATP pyrophosphohydrolase: MUN76_03635.
3) Phosphoribosyl-AMP => 5-(5-Phospho-D-ribosylaminoformimino)-1-(5-phosphoribosyl)-imidazole-4-carboxamide. Phosphoribosyl-AMP + H2O <=> 5-(5-Phospho-D-ribosylaminoformimino)-1-(5-phosphoribosyl)-imidazole-4-carboxamide (R04037, EC 3.5.4.19). Catalysed by phosphoribosyl-AMP cyclohydrolase: hisI (MUN76_03620).
4) 5-(5-Phospho-D-ribosylaminoformimino)-1-(5-phosphoribosyl)-imidazole-4-carboxamide <=> N-(5'-Phospho-D-1'-ribulosylformimino)-5-amino-1-(5''-phospho-D-ribosyl)-4-imidazolecarboxamide (R04640, EC 5.3.1.16). Catalysed by phosphoribosyl isomerase A: priA (MUN76_00640).
5) N-(5'-Phospho-D-1'-ribulosylformimino)-5-amino-1-(5''-phospho-D-ribosyl)-4-imidazolecarboxamide => D-erythro-1-(Imidazol-4-yl)glycerol 3-phosphate. N-(5'-Phospho-D-1'-ribulosylformimino)-5-amino-1-(5''-phospho-D-ribosyl)-4-imidazolecarboxamide + L-Glutamine <=> D-erythro-1-(Imidazol-4-yl)glycerol 3-phosphate + 1-(5'-Phosphoribosyl)-5-amino-4-imidazolecarboxamide + L-Glutamate (R04558, EC 4.3.2.10). Catalysed by imidazole glycerol-phosphate synthase subunit HisF: hisF (MUN76_03625); imidazole glycerol-phosphate synthase subunit HisH: hisH (MUN76_00635).
6) D-erythro-1-(Imidazol-4-yl)glycerol 3-phosphate => 3-(Imidazol-4-yl)-2-oxopropyl phosphate. D-erythro-1-(Imidazol-4-yl)glycerol 3-phosphate <=> 3-(Imidazol-4-yl)-2-oxopropyl phosphate + H2O (R03457, EC 4.2.1.19). Catalysed by imidazoleglycerol-phosphate dehydratase: hisB (MUN76_00630).
7) 3-(Imidazol-4-yl)-2-oxopropyl phosphate <=> L-Histidinol phosphate. L-Histidinol phosphate + 2-Oxoglutarate <=> 3-(Imidazol-4-yl)-2-oxopropyl phosphate + L-Glutamate (R03243, EC 2.6.1.9). Catalysed by histidinol-phosphate aminotransferase: MUN76_00625, MUN76_09725, hisC (MUN76_10470), hisC (MUN76_10975), hisC (MUN76_11550).
8) L-Histidinol phosphate => L-Histidinol. L-Histidinol phosphate + H2O <=> L-Histidinol + Orthophosphate (R03013, EC 3.1.3.15). Catalysed by histidinol-phosphatase: MUN76_00415.
9) L-Histidinol => L-Histidinal. L-Histidinol + NAD+ <=> L-Histidinal + NADH + H+ (R03012, EC 1.1.1.23). Catalysed by histidinol dehydrogenase: hisD (MUN76_03205).
10) L-Histidinal => L-Histidine. L-Histidinal + H2O + NAD+ <=> L-Histidine + NADH + H+ (R01163, EC 1.1.1.23). Catalysed by histidinol dehydrogenase: hisD.

## Reaction sequence 2 (genes listed for only part of it)
1) L-Histidine => Urocanate. L-Histidine <=> Urocanate + Ammonia (R01168, EC 4.3.1.3). Catalysed by histidine ammonia-lyase: hutH (MUN76_04785).
2) Urocanate => 4-Imidazolone-5-propanoate. 4-Imidazolone-5-propanoate <=> Urocanate + H2O (R02914, EC 4.2.1.49). Catalysed by urocanate hydratase: MUN76_04770.
3) 4-Imidazolone-5-propanoate => N-Formimino-L-glutamate. 4-Imidazolone-5-propanoate + H2O <=> N-Formimino-L-glutamate (R02288, EC 3.5.2.7). Catalysed by imidazolonepropionase: MUN76_04775.
4) N-Formimino-L-glutamate => N-Formyl-L-glutamate. Reaction R02286. No gene is listed for this step.
5) N-Formyl-L-glutamate => L-Glutamate. Reaction R00525. No gene is listed for this step.
  Alternative to steps 4-5: N-Formimino-L-glutamate => L-Glutamate. N-Formimino-L-glutamate + H2O <=> L-Glutamate + Formamide (R02285, EC 3.5.3.8). Catalysed by formiminoglutamase: MUN76_04790.

## Further reactions
  Imidazole-4-acetaldehyde => Imidazole-4-acetate. Imidazole-4-acetaldehyde + NAD+ + H2O <=> Imidazole-4-acetate + NADH + H+ (R04065, EC 1.2.1.3). Catalysed by aldehyde dehydrogenase (NAD+): MUN76_06630, MUN76_08395.

This pathway is Histidine metabolism - Leucobacter rhizosphaerae.
KEGG pathway lrp00340
Class: Metabolism > Amino acid metabolism

## Modules complete in this genome
  Histidine biosynthesis, PRPP => histidine (M00026)
  Histidine degradation, histidine => N-formiminoglutamate => glutamate (M00045)
